# Valine, leucine and isoleucine biosynthesis - Streptomyces fungicidicus
KEGG pathway sfug00290
Organism: Streptomyces fungicidicus (Prokaryotes > Bacteria > Actinomycetota > Streptomyces)
The steps and any description are KEGG's general ones. This genome's genes are matched to them by orthology.
Class: Metabolism > Amino acid metabolism

## Valine/isoleucine biosynthesis, pyruvate => valine / 2-oxobutanoate => isoleucine (module M00019, complete in this genome)
Step 1: Pyruvate => (S)-2-Acetolactate. (S)-2-Acetolactate + CO2 <=> 2 Pyruvate (R00226, EC 2.2.1.6). Catalysed by acetolactate synthase I/II/III large subunit: CNQ36_12570, CNQ36_27780; acetolactate synthase I/III small subunit: CNQ36_27785.
Step 2: (S)-2-Acetolactate <=> 3-Hydroxy-3-methyl-2-oxobutanoic acid (R05071, EC 1.1.1.86). Catalysed by ketol-acid reductoisomerase: CNQ36_27790.
Step 3: 3-Hydroxy-3-methyl-2-oxobutanoic acid <=> (R)-2,3-Dihydroxy-3-methylbutanoate. (R)-2,3-Dihydroxy-3-methylbutanoate + NADP+ <=> 3-Hydroxy-3-methyl-2-oxobutanoic acid + NADPH + H+ (R04440, EC 1.1.1.86). Catalysed by ketol-acid reductoisomerase: CNQ36_27790.
Alternative to steps 2-3: (S)-2-Acetolactate => (R)-2,3-Dihydroxy-3-methylbutanoate. (R)-2,3-Dihydroxy-3-methylbutanoate + NADP+ <=> (S)-2-Acetolactate + NADPH + H+ (R04439, EC 1.1.1.86). Catalysed by ketol-acid reductoisomerase: CNQ36_27790.
Step 4: (R)-2,3-Dihydroxy-3-methylbutanoate => 3-Methyl-2-oxobutanoic acid. (R)-2,3-Dihydroxy-3-methylbutanoate <=> 3-Methyl-2-oxobutanoic acid + H2O (R04441, EC 4.2.1.9). Catalysed by dihydroxy-acid dehydratase: CNQ36_19675.
Step 5: 3-Methyl-2-oxobutanoic acid => L-Valine. L-Valine + 2-Oxoglutarate <=> 3-Methyl-2-oxobutanoic acid + L-Glutamate (R01214, EC 2.6.1.42). Catalysed by branched-chain amino acid aminotransferase: CNQ36_06260, CNQ36_27835.
Step 6: New starting compound: 2-Oxobutanoate => (S)-2-Aceto-2-hydroxybutanoate. Pyruvate + 2-Oxobutanoate <=> (S)-2-Aceto-2-hydroxybutanoate + CO2 (R08648, EC 2.2.1.6). Catalysed by acetolactate synthase I/II/III large subunit: CNQ36_12570, CNQ36_27780; acetolactate synthase I/III small subunit: CNQ36_27785.
Step 7: (S)-2-Aceto-2-hydroxybutanoate <=> (R)-3-Hydroxy-3-methyl-2-oxopentanoate (R05069, EC 1.1.1.86). Catalysed by ketol-acid reductoisomerase: CNQ36_27790.
Step 8: (R)-3-Hydroxy-3-methyl-2-oxopentanoate <=> (R)-2,3-Dihydroxy-3-methylpentanoate. (R)-2,3-Dihydroxy-3-methylpentanoate + NADP+ <=> (R)-3-Hydroxy-3-methyl-2-oxopentanoate + NADPH + H+ (R05068, EC 1.1.1.86). Catalysed by ketol-acid reductoisomerase: CNQ36_27790.
Step 9: (R)-2,3-Dihydroxy-3-methylpentanoate => (S)-3-Methyl-2-oxopentanoic acid. (R)-2,3-Dihydroxy-3-methylpentanoate <=> (S)-3-Methyl-2-oxopentanoic acid + H2O (R05070, EC 4.2.1.9). Catalysed by dihydroxy-acid dehydratase: CNQ36_19675.
Step 10: (S)-3-Methyl-2-oxopentanoic acid => L-Isoleucine. L-Isoleucine + 2-Oxoglutarate <=> (S)-3-Methyl-2-oxopentanoic acid + L-Glutamate (R02199, EC 2.6.1.42). Catalysed by branched-chain amino acid aminotransferase: CNQ36_06260, CNQ36_27835.

## Leucine biosynthesis, 2-oxoisovalerate => 2-oxoisocaproate (module M00432, complete in this genome)
Step 1: 3-Methyl-2-oxobutanoic acid + Acetyl-CoA => alpha-Isopropylmalate. alpha-Isopropylmalate + CoA <=> Acetyl-CoA + 3-Methyl-2-oxobutanoic acid + H2O (R01213, EC 2.3.3.13). Catalysed by 2-isopropylmalate synthase: leuA (CNQ36_11475), CNQ36_27840.
Step 2: alpha-Isopropylmalate <=> (2R,3S)-3-Isopropylmalate. alpha-Isopropylmalate <=> 2-Isopropylmaleate + H2O (R03968, EC 4.2.1.33). Catalysed by 3-isopropylmalate/(R)-2-methylmalate dehydratase large subunit: leuC (CNQ36_27975); 3-isopropylmalate/(R)-2-methylmalate dehydratase small subunit: leuD (CNQ36_27980). Then: (2R,3S)-3-Isopropylmalate <=> 2-Isopropylmaleate + H2O (R04001, EC 4.2.1.33). Catalysed by 3-isopropylmalate/(R)-2-methylmalate dehydratase large subunit: leuC; 3-isopropylmalate/(R)-2-methylmalate dehydratase small subunit: leuD.
Step 3: (2R,3S)-3-Isopropylmalate => 4-Methyl-2-oxopentanoate. (2R,3S)-3-Isopropylmalate + NAD+ <=> (2S)-2-Isopropyl-3-oxosuccinate + NADH + H+ (R04426, EC 1.1.1.85). Catalysed by 3-isopropylmalate dehydrogenase: CNQ36_27830. Then: 4-Methyl-2-oxopentanoate + CO2 <=> (2S)-2-Isopropyl-3-oxosuccinate (R01652). Non-enzymatic.

## Isoleucine biosynthesis, pyruvate => 2-oxobutanoate (module M00535, partly present)
Step 1: Pyruvate => (R)-2-Methylmalate. Reaction R07399. No gene is listed for this step.
Step 2: (R)-2-Methylmalate => 2-Methylmaleate. (R)-2-Methylmalate <=> 2-Methylmaleate + H2O (R03896, EC 4.2.1.35). Catalysed by 3-isopropylmalate/(R)-2-methylmalate dehydratase large subunit: leuC; 3-isopropylmalate/(R)-2-methylmalate dehydratase small subunit: leuD.
Step 3: 2-Methylmaleate => D-erythro-3-Methylmalate. 2-Methylmaleate + H2O <=> D-erythro-3-Methylmalate (R03898, EC 4.2.1.35). Catalysed by 3-isopropylmalate/(R)-2-methylmalate dehydratase large subunit: leuC; 3-isopropylmalate/(R)-2-methylmalate dehydratase small subunit: leuD.
Step 4: D-erythro-3-Methylmalate => 2-Oxobutanoate. 2-Oxobutanoate + CO2 + NADH + H+ <=> D-erythro-3-Methylmalate + NAD+ (R00994, EC 1.1.1.85). Catalysed by 3-isopropylmalate dehydrogenase: CNQ36_27830.

## Further reactions
L-Threonine => 2-Oxobutanoate. L-Threonine <=> 2-Oxobutanoate + Ammonia (R00996, EC 4.3.1.19). Catalysed by threonine dehydratase: CNQ36_32035, CNQ36_22330.
3-Methyl-2-oxobutanoic acid <=> L-Valine. L-Valine + Pyruvate <=> 3-Methyl-2-oxobutanoic acid + L-Alanine (R01215, EC 2.6.1.66). Catalysed by alanine-synthesizing transaminase: CNQ36_22635, CNQ36_26650.
L-Leucine <=> 4-Methyl-2-oxopentanoate. L-Leucine + 2-Oxoglutarate <=> 4-Methyl-2-oxopentanoate + L-Glutamate (R01090, EC 2.6.1.42). Catalysed by branched-chain amino acid aminotransferase: CNQ36_06260, CNQ36_27835.

## Compounds on the reference map, across all species
Pyruvate; Acetyl-CoA; 2-Oxobutanoate; L-Leucine; 3-Methyl-2-oxobutanoic acid; L-Valine; L-Threonine; 4-Methyl-2-oxopentanoate; L-Isoleucine; (S)-3-Methyl-2-oxopentanoic acid; 2-Methylmaleate; alpha-Isopropylmalate; (R)-2-Methylmalate; 2-Isopropylmaleate; 3-Hydroxy-3-methyl-2-oxobutanoic acid; (2S)-2-Isopropyl-3-oxosuccinate; (R)-2,3-Dihydroxy-3-methylbutanoate; (2R,3S)-3-Isopropylmalate; (S)-2-Aceto-2-hydroxybutanoate; (R)-2,3-Dihydroxy-3-methylpentanoate; (S)-2-Acetolactate; D-erythro-3-Methylmalate; (R)-3-Hydroxy-3-methyl-2-oxopentanoate

## Modules complete in this genome
Valine/isoleucine biosynthesis, pyruvate => valine / 2-oxobutanoate => isoleucine (M00019)
Isoleucine biosynthesis, threonine => 2-oxobutanoate => isoleucine (M00570)
Leucine biosynthesis, 2-oxoisovalerate => 2-oxoisocaproate (M00432)

## Related pathways
Glycine, serine and threonine metabolism; Valine, leucine and isoleucine degradation; Pyruvate metabolism
